oleate β-oxidation

Organism: Ruegeria pomeroyi DSS-3
Source: RPOM246200Cyc 24.0 (computationally predicted pathway/genome database)

Reaction steps:
1. (2E,5Z)-tetradec-2,5-enoyl-CoA <=> (3E,5Z)-tetradeca-3,5-dienoyl-CoA (EC 5.3.3.8; RXN0-5391)
   no enzyme is linked to this step in the database
2. (3E,5Z)-tetradeca-3,5-dienoyl-CoA + H2O => H+ + (3E,5Z)-tetradeca-3,5-dienoate + coenzyme A (EC 3.1.2; RXN0-5390)
   no enzyme is linked to this step in the database
3. (2E,5Z)-tetradec-2,5-enoyl-CoA + H2O => (S)-3-hydroxy-(5Z)-tetradecenoyl-CoA (EC 4.2.1.17; RXN0-5393)
   enzyme: 2-(1,2-epoxy-1,2-dihydrophenyl)acetyl-CoA isomerase, encoded by SPO_RS03735
   enzyme: enoyl-CoA hydratase, encoded by SPO_RS03365, SPO_RS00755, SPO_RS21880, SPO_RS10005, SPO_RS18480, SPO_RS03920, SPO_RS15335, SPO_RS14155
   enzyme: benzoyl-CoA-dihydrodiol lyase, encoded by SPO_RS18770

Genes (10): SPO_RS03735, SPO_RS03365, SPO_RS00755, SPO_RS21880, SPO_RS18770, SPO_RS10005, SPO_RS18480, SPO_RS03920, SPO_RS15335, SPO_RS14155

Identifier: PWY0-1337
Pathway class: Fatty Acid Degradation
Linked pathways: (S)-3-hydroxy-(5Z)-tetradecenoyl-CoA -> fatty acid β-oxidation I; (2E,5Z)-tetradec-2,5-enoyl-CoA -> fatty acid β-oxidation I
Evidence: computational
